KIF1B: predicted functional interactions
Reactome functional interaction network. Organism: Homo sapiens.

- KIF1B has a predicted functional interaction (classifier score) with KIF1A (0.97), KIF1C (0.96).